# Amino acid metabolism > biosynthesis > shikimate family > tryptophan > tryptophan synthase complex > beta subunit

Organism: Galdieria sulphuraria
Source: MapMan bin assignment (Mercator4 X4, Ensembl Plants 39)

Genes assigned to this bin (1):
- Gasu_56660 (tryptophan synthase beta chain)

Identifier: 4.1.5.3.5.2
Parent bin: Amino acid metabolism > biosynthesis > shikimate family > tryptophan > tryptophan synthase complex
